Lysine biosynthesis - Pandoraea sp. NE5
KEGG pathway pann00300
Organism: Pandoraea sp. NE5 (Prokaryotes > Bacteria > Betaproteobacteria > Pandoraea)
Genes are placed on KEGG's reference pathway by orthology. The organism may not use every step.
Class: Metabolism > Amino acid metabolism

## Lysine biosynthesis, succinyl-DAP pathway, aspartate => lysine (module M00016, complete in this genome)
Step 1: L-Aspartate => 4-Phospho-L-aspartate. ATP + L-Aspartate <=> ADP + 4-Phospho-L-aspartate (R00480, EC 2.7.2.4). Catalysed by aspartate kinase: PanNE5_41490.
Step 2: 4-Phospho-L-aspartate => L-Aspartate 4-semialdehyde. L-Aspartate 4-semialdehyde + Orthophosphate + NADP+ <=> 4-Phospho-L-aspartate + NADPH + H+ (R02291, EC 1.2.1.11). Catalysed by aspartate-semialdehyde dehydrogenase: asd (PanNE5_41780).
Step 3: L-Aspartate 4-semialdehyde => (2S,4S)-4-Hydroxy-2,3,4,5-tetrahydrodipicolinate. L-Aspartate 4-semialdehyde + Pyruvate <=> (2S,4S)-4-Hydroxy-2,3,4,5-tetrahydrodipicolinate + H2O (R10147, EC 4.3.3.7). Catalysed by 4-hydroxy-tetrahydrodipicolinate synthase: PanNE5_01760, dapA_1 (PanNE5_04030), dapA_2 (PanNE5_35660), PanNE5_36000, dapA_3 (PanNE5_42410).
Step 4: (2S,4S)-4-Hydroxy-2,3,4,5-tetrahydrodipicolinate => 2,3,4,5-Tetrahydrodipicolinate. 2,3,4,5-Tetrahydrodipicolinate + NAD+ + H2O <=> (2S,4S)-4-Hydroxy-2,3,4,5-tetrahydrodipicolinate + NADH + H+ (R04198, EC 1.17.1.8). Catalysed by 4-hydroxy-tetrahydrodipicolinate reductase: dapB (PanNE5_20470). Alternatively: 2,3,4,5-Tetrahydrodipicolinate + NADP+ + H2O <=> (2S,4S)-4-Hydroxy-2,3,4,5-tetrahydrodipicolinate + NADPH + H+ (R04199, EC 1.17.1.8). Catalysed by 4-hydroxy-tetrahydrodipicolinate reductase: dapB.
Step 5: 2,3,4,5-Tetrahydrodipicolinate => N-Succinyl-2-L-amino-6-oxoheptanedioate. Succinyl-CoA + 2,3,4,5-Tetrahydrodipicolinate + H2O <=> CoA + N-Succinyl-2-L-amino-6-oxoheptanedioate (R04365, EC 2.3.1.117). Catalysed by 2,3,4,5-tetrahydropyridine-2,6-dicarboxylate N-succinyltransferase: dapD (PanNE5_39240).
Step 6: N-Succinyl-2-L-amino-6-oxoheptanedioate <=> N-Succinyl-LL-2,6-diaminoheptanedioate. N-Succinyl-LL-2,6-diaminoheptanedioate + 2-Oxoglutarate <=> N-Succinyl-2-L-amino-6-oxoheptanedioate + L-Glutamate (R04475, EC 2.6.1.17). Catalysed by acetylornithine/N-succinyldiaminopimelate aminotransferase: argD (PanNE5_24430); N-succinyldiaminopimelate aminotransferase: PanNE5_39230.
Step 7: N-Succinyl-LL-2,6-diaminoheptanedioate => LL-2,6-Diaminoheptanedioate. N-Succinyl-LL-2,6-diaminoheptanedioate + H2O <=> Succinate + LL-2,6-Diaminoheptanedioate (R02734, EC 3.5.1.18). Catalysed by succinyl-diaminopimelate desuccinylase: dapE (PanNE5_39260).
Step 8: LL-2,6-Diaminoheptanedioate <=> meso-2,6-Diaminoheptanedioate (R02735, EC 5.1.1.7). Catalysed by diaminopimelate epimerase: dapF (PanNE5_11740).
Step 9: meso-2,6-Diaminoheptanedioate => L-Lysine. meso-2,6-Diaminoheptanedioate <=> L-Lysine + CO2 (R00451, EC 4.1.1.20). Catalysed by diaminopimelate decarboxylase: lysA (PanNE5_17900).

## Further reactions
2-Oxoadipate <=> L-2-Aminoadipate. L-2-Aminoadipate + 2-Oxoglutarate <=> 2-Oxoadipate + L-Glutamate (R01939, EC 2.6.1.39). Catalysed by 2-aminoadipate transaminase: PanNE5_07850, PanNE5_43030.
meso-2,6-Diaminoheptanedioate => UDP-N-acetylmuramoyl-L-alanyl-gamma-D-glutamyl-meso-2,6-diaminopimelate. ATP + UDP-N-acetylmuramoyl-L-alanyl-D-glutamate + meso-2,6-Diaminoheptanedioate <=> ADP + Orthophosphate + UDP-N-acetylmuramoyl-L-alanyl-gamma-D-glutamyl-meso-2,6-diaminopimelate (R02788, EC 6.3.2.13). Catalysed by UDP-N-acetylmuramoyl-L-alanyl-D-glutamate--2,6-diaminopimelate ligase: murE (PanNE5_19730).
UDP-N-acetylmuramoyl-L-alanyl-gamma-D-glutamyl-meso-2,6-diaminopimelate => UDP-N-acetylmuramoyl-L-alanyl-D-glutamyl-6-carboxy-L-lysyl-D-alanyl-D-alanine. ATP + UDP-N-acetylmuramoyl-L-alanyl-gamma-D-glutamyl-meso-2,6-diaminopimelate + D-Alanyl-D-alanine <=> ADP + Orthophosphate + UDP-N-acetylmuramoyl-L-alanyl-D-glutamyl-6-carboxy-L-lysyl-D-alanyl-D-alanine (R04617, EC 6.3.2.10). Catalysed by UDP-N-acetylmuramoyl-tripeptide--D-alanyl-D-alanine ligase: murF (PanNE5_19740).
L-Homoserine <=> L-Aspartate 4-semialdehyde. L-Homoserine + NAD+ <=> L-Aspartate 4-semialdehyde + NADH + H+ (R01773, EC 1.1.1.3). Catalysed by homoserine dehydrogenase: hom (PanNE5_39560).
L-Homoserine <=> L-Aspartate 4-semialdehyde. L-Homoserine + NADP+ <=> L-Aspartate 4-semialdehyde + NADPH + H+ (R01775, EC 1.1.1.3). Catalysed by homoserine dehydrogenase: hom.

## Modules complete in this genome
Lysine biosynthesis, succinyl-DAP pathway, aspartate => lysine (M00016)
